L-histidine biosynthesis in Acaromyces ingoldii

Class: Amino-acid biosynthesis. Proteins placed by automatic annotation (unreviewed entries).

Sub-pathway: L-histidine from 5-phospho-alpha-D-ribose 1-diphosphate
Step 1 of 9: ATP phosphoribosyltransferase (EC 2.4.2.17). Genes: FA10DRAFT_243025 (A0A316YK07)
  1-(5-phospho-beta-D-ribosyl)-ATP + diphosphate = 5-phospho-alpha-D-ribose 1-diphosphate + ATP [RHEA:18473]
Step 3 of 9: phosphoribosyl-AMP cyclohydrolase (EC 3.5.4.19); phosphoribosyl-ATP diphosphatase (EC 3.6.1.31); histidinol dehydrogenase (EC 1.1.1.23). Genes: FA10DRAFT_264789 (A0A316YY91)
  1-(5-phospho-beta-D-ribosyl)-5'-AMP + H2O = 1-(5-phospho-beta-D-ribosyl)-5-[(5-phospho-beta-D-ribosylamino)methylideneamino]imidazole-4-carboxamide [RHEA:20049]
  1-(5-phospho-beta-D-ribosyl)-ATP + H2O = 1-(5-phospho-beta-D-ribosyl)-5'-AMP + diphosphate + H(+) [RHEA:22828]
  L-histidinol + 2 NAD(+) + H2O = L-histidine + 2 NADH + 3 H(+) [RHEA:20641]
Step 4 of 9: 1-(5-phosphoribosyl)-5-[(5-phosphoribosylamino)methylideneamino]imidazole-4-carboxamide isomerase (EC 5.3.1.16). Genes: FA10DRAFT_266708 (A0A316YQA7)
  1-(5-phospho-beta-D-ribosyl)-5-[(5-phospho-beta-D-ribosylamino)methylideneamino]imidazole-4-carboxamide = 5-[(5-phospho-1-deoxy-D-ribulos-1-ylimino)methylamino]-1-(5-phospho-beta-D-ribosyl)imidazole-4-carboxamide [RHEA:15469]
Step 5 of 9: imidazole glycerol-phosphate synthase (EC 4.3.2.10); glutaminase (EC 3.5.1.2). Genes: FA10DRAFT_242727 (A0A316YJA9)
  5-[(5-phospho-1-deoxy-D-ribulos-1-ylimino)methylamino]-1-(5-phospho-beta-D-ribosyl)imidazole-4-carboxamide + L-glutamine = D-erythro-1-(imidazol-4-yl)glycerol 3-phosphate + 5-amino-1-(5-phospho-beta-D-ribosyl)imidazole-4-carboxamide + L-glutamate + H(+) [RHEA:24793]
  L-glutamine + H2O = L-glutamate + NH4(+) [RHEA:15889]
Step 6 of 9: imidazoleglycerol-phosphate dehydratase (EC 4.2.1.19). Genes: FA10DRAFT_266730 (A0A316YLH9)
  D-erythro-1-(imidazol-4-yl)glycerol 3-phosphate = 3-(imidazol-4-yl)-2-oxopropyl phosphate + H2O [RHEA:11040]
Step 8 of 9: histidinol-phosphatase (EC 3.1.3.15). Genes: FA10DRAFT_263764 (A0A316YUE1)
  L-histidinol phosphate + H2O = L-histidinol + phosphate [RHEA:14465]
Step 9 of 9: histidinol dehydrogenase (EC 1.1.1.23). Genes: FA10DRAFT_302255 (A0A316YJ49)
  L-histidinol + 2 NAD(+) + H2O = L-histidine + 2 NADH + 3 H(+) [RHEA:20641]
